Polypeptide chain elongation in Phyllobacterium endophyticum

Class: Protein biosynthesis. Proteins placed by automatic annotation (unreviewed entries).

Other members. Genes: efp (CU100_23980, A0A2P7ALR2)
